# Thiamine metabolism - Muribaculum intestinale
KEGG pathway pary00730
Organism: Muribaculum intestinale (Prokaryotes > Bacteria > Bacteroidota > Muribaculum)
The steps and any description are KEGG's general ones. This genome's genes are matched to them by orthology.
Class: Metabolism > Metabolism of cofactors and vitamins

Thiamine biosynthesis, prokaryotes, AIR (+ DXP/tyrosine) => TMP/TPP (module M00127, partly present):
1. Sulfur-carrier protein => Adenylyl-[sulfur-carrier protein]. Reaction R07459. No gene is listed for this step.
2. Adenylyl-[sulfur-carrier protein] => Thiocarboxy-[sulfur-carrier protein]. Reaction R07461. No gene is listed for this step.
3. New starting compound: L-Tyrosine => Iminoglycine. L-Tyrosine + S-Adenosyl-L-methionine + Reduced acceptor <=> Iminoglycine + 4-Cresol + 5'-Deoxyadenosine + L-Methionine + Acceptor (R10246, EC 4.1.99.19). Catalysed by 2-iminoacetate synthase: A4V02_01730.
4. 1-Deoxy-D-xylulose 5-phosphate + Iminoglycine + Thiocarboxy-[sulfur-carrier protein] => 2-[(2R,5Z)-2-Carboxy-4-methylthiazol-5(2H)-ylidene]ethyl phosphate. 1-Deoxy-D-xylulose 5-phosphate + Iminoglycine + Thiocarboxy-[sulfur-carrier protein] <=> 2-[(2R,5Z)-2-Carboxy-4-methylthiazol-5(2H)-ylidene]ethyl phosphate + Sulfur-carrier protein + 2 H2O (R10247, EC 2.8.1.10). Catalysed by thiazole synthase: A4V02_07925.
5. 2-[(2R,5Z)-2-Carboxy-4-methylthiazol-5(2H)-ylidene]ethyl phosphate => 2-(2-Carboxy-4-methylthiazol-5-yl)ethyl phosphate. Reaction R09977. No gene is listed for this step.
6. New starting compound: Aminoimidazole ribotide => 4-Amino-2-methyl-5-(phosphooxymethyl)pyrimidine. Aminoimidazole ribotide + S-Adenosyl-L-methionine <=> 4-Amino-2-methyl-5-(phosphooxymethyl)pyrimidine + 5'-Deoxyadenosine + L-Methionine + Formate + CO (R03472, EC 4.1.99.17). Catalysed by phosphomethylpyrimidine synthase: A4V02_07930.
7. 4-Amino-2-methyl-5-(phosphooxymethyl)pyrimidine => 4-Amino-5-hydroxymethyl-2-methylpyrimidine diphosphate. ATP + 4-Amino-2-methyl-5-(phosphooxymethyl)pyrimidine <=> ADP + 4-Amino-5-hydroxymethyl-2-methylpyrimidine diphosphate (R04509, EC 2.7.4.7). Catalysed by hydroxymethylpyrimidine/phosphomethylpyrimidine kinase: A4V02_07905.
8. 4-Amino-5-hydroxymethyl-2-methylpyrimidine diphosphate + 2-(2-Carboxy-4-methylthiazol-5-yl)ethyl phosphate => Thiamin monophosphate. 4-Amino-5-hydroxymethyl-2-methylpyrimidine diphosphate + 2-(2-Carboxy-4-methylthiazol-5-yl)ethyl phosphate <=> Thiamin monophosphate + Diphosphate + CO2 (R10712, EC 2.5.1.3). Catalysed by thiamine-phosphate pyrophosphorylase: A4V02_07915, A4V02_07920.
9. Thiamin monophosphate => Thiamin diphosphate. ATP + Thiamin monophosphate <=> ADP + Thiamin diphosphate (R00617, EC 2.7.4.16). Catalysed by thiamine-monophosphate kinase: A4V02_09275.

Thiamine salvage pathway, HMP/HET => TMP (module M00899, partly present):
1. 5-(2-Hydroxyethyl)-4-methylthiazole => 4-Methyl-5-(2-phosphooxyethyl)thiazole. Reaction R04448. No gene is listed for this step.
2. New starting compound: 4-Amino-5-hydroxymethyl-2-methylpyrimidine => 4-Amino-2-methyl-5-(phosphooxymethyl)pyrimidine. ATP + 4-Amino-5-hydroxymethyl-2-methylpyrimidine <=> ADP + 4-Amino-2-methyl-5-(phosphooxymethyl)pyrimidine (R03471, EC 2.7.1.49). Catalysed by hydroxymethylpyrimidine/phosphomethylpyrimidine kinase: A4V02_07905.
3. 4-Amino-2-methyl-5-(phosphooxymethyl)pyrimidine => 4-Amino-5-hydroxymethyl-2-methylpyrimidine diphosphate. Reaction R04509 (A4V02_07905), as in step 7 of module M00127.
4. 4-Amino-5-hydroxymethyl-2-methylpyrimidine diphosphate + 4-Methyl-5-(2-phosphooxyethyl)thiazole => Thiamin monophosphate. 4-Amino-5-hydroxymethyl-2-methylpyrimidine diphosphate + 4-Methyl-5-(2-phosphooxyethyl)thiazole <=> Diphosphate + Thiamin monophosphate (R03223, EC 2.5.1.3). Catalysed by thiamine-phosphate pyrophosphorylase: A4V02_07915, A4V02_07920.

Further reactions:
  Thiamin monophosphate => Thiamine. Thiamin monophosphate + H2O <=> Thiamine + Orthophosphate (R02135, EC 3.1.3.1, 3.1.3.100). Catalysed by alkaline phosphatase: A4V02_00400; ribosome biogenesis GTPase / thiamine phosphate phosphatase: A4V02_09640.
  Thiamin diphosphate => Thiamin monophosphate. Thiamin diphosphate + H2O <=> Thiamin monophosphate + Orthophosphate (R00615, EC 3.6.1.-). Catalysed by ribosome biogenesis GTPase / thiamine phosphate phosphatase: A4V02_09640.
  Thiamin diphosphate => Thiamin triphosphate. Thiamin diphosphate + ADP <=> Thiamin triphosphate + AMP (R11319, EC 2.7.4.3). Catalysed by adenylate kinase: A4V02_07675.
  D-Glyceraldehyde 3-phosphate + Pyruvate => 1-Deoxy-D-xylulose 5-phosphate. Pyruvate + D-Glyceraldehyde 3-phosphate <=> 1-Deoxy-D-xylulose 5-phosphate + CO2 (R05636, EC 2.2.1.7). Catalysed by 1-deoxy-D-xylulose-5-phosphate synthase: A4V02_05055.
